One subsystem of EMBL GEMs Chryseobacterium palustre DSM 21579, a genome-scale metabolic model of Chryseobacterium palustre DSM 21579: 11 reactions and 5 genes.
The model file names no subsystems; reactions are grouped by the subsystem or pathway that their identifiers have in BiGG, VMH, KEGG or MetaCyc, so a group may be only a fragment of its pathway.

- H2O + Two linked disacharide pentapeptide and tripeptide murein units (uncrosslinked, middle of chain) => D-Alanine + Two linked disacharide tetrapeptide and tripeptide murein units (uncrosslinked, middle of chain) in the periplasm. Murein D,D-carboxypeptidase (murein5p3p) (periplasm) (EC 3.4.16.4), encoded by WP_027376364.1.
- 2 Undecaprenyl-diphospho-N-acetylmuramoyl-(N-acetylglucosamine)-L-ala-D-glu-meso-2,6-diaminopimeloyl-D-ala-D-ala [cytosol] => 2 H+ [cytosol] + 2 Undecaprenyl diphosphate [cytosol] + Two linked disacharide pentapeptide murein units (uncrosslinked, middle of chain) [periplasm]. Murein polymerizing transglycosylase, encoded by WP_027375828.1 or WP_027376424.1 or WP_027376903.1.
- Two linked disacharide pentapeptide murein units (uncrosslinked, middle of chain) => D-Alanine + Two disacharide linked murein units, pentapeptide crosslinked tetrapeptide (A2pm->D-ala) (middle of chain) in the periplasm. Murein crosslinking transpeptidase 1A:(A2pm->D-ala) (periplasm), encoded by WP_027375828.1 or WP_027375843.1.
- H2O + Two disacharide linked murein units, pentapeptide crosslinked tetrapeptide (A2pm->D-ala) (middle of chain) => D-Alanine + Two disacharide linked murein units, tetrapeptide corsslinked tetrapeptide (A2pm->D-ala) (middle of chain) in the periplasm. Murein D,D-carboxypeptidase (murein5px4p) (periplasm) (EC 3.4.16.4), encoded by WP_027376364.1.
- Two linked disacharide pentapeptide murein units (uncrosslinked, middle of chain) => D-Alanyl-D-alanine + Two disacharide linked murein units, pentapeptide corsslinked tripeptide (A2pm->A2pm) (middle of chain) in the periplasm. Murein crosslinking transpeptidase 1B:(A2pm->A2pm) (periplasm), encoded by WP_027375828.1 or WP_027375843.1.
- H2O + Two disacharide linked murein units, pentapeptide corsslinked tripeptide (A2pm->A2pm) (middle of chain) => D-Alanyl-D-alanine + Two disacharide linked murein units, tripeptide crosslinked tripeptide (A2pm->A2pm) (middle of chain) in the periplasm. Murein L,D-carboxypeptidase (murein5px3p) (periplasm) (EC 3.4.17.13), no gene assigned.
- H2O + Two linked disacharide pentapeptide murein units (uncrosslinked, middle of chain) => D-Alanine + Two linked disacharide pentapeptide and tetrapeptide murein units (uncrosslinked, middle of chain) in the periplasm. Murein D,D-carboxypeptidase (murein5p5p) (periplasm) (EC 3.4.16.4), encoded by WP_027376364.1.
- H2O + Two linked disacharide pentapeptide and tetrapeptide murein units (uncrosslinked, middle of chain) => D-Alanine + Two linked disacharide tetrapeptide murein units (uncrosslinked, middle of chain) in the periplasm. Murein D,D-carboxypeptidase (murein5p4p) (periplasm) (EC 3.4.16.4), encoded by WP_027376364.1.
- Undecaprenyl-diphospho-N-acetylmuramoyl-(N-acetylglucosamine)-L-ala-D-glu-meso-2,6-diaminopimeloyl-D-ala-D-ala [cytosol] + Two linked disacharide pentapeptide murein units (uncrosslinked, middle of chain) [periplasm] => H+ [cytosol] + Undecaprenyl diphosphate [cytosol] + Three linked disacharide pentapeptide murein units (uncrosslinked, middle of chain) [periplasm]. Murein polymerizing transglycosylase 2 (three linked units), encoded by WP_027375828.1 or WP_027376424.1.
- Three linked disacharide pentapeptide murein units (uncrosslinked, middle of chain) => 2 D-Alanine + Three disacharide linked murein units (pentapeptide crosslinked tetrapeptide (A2pm->D-ala) tetrapeptide corsslinked tetrapeptide (A2pm->D-ala)) (middle of chain) in the periplasm. Murein crosslinking transpeptidase 1A:(A2pm->D-ala) (periplasm), encoded by WP_027375828.1 or WP_027375843.1.
- H2O + Three disacharide linked murein units (pentapeptide crosslinked tetrapeptide (A2pm->D-ala) tetrapeptide corsslinked tetrapeptide (A2pm->D-ala)) (middle of chain) => D-Alanine + Three disacharide linked murein units (tetrapeptide crosslinked tetrapeptide (A2pm->D-ala) & tetrapeptide corsslinked tetrapeptide (A2pm->D-ala)) (middle of chain) in the periplasm. Murein D,D-carboxypeptidase (murein5px4px4p) (periplasm) (EC 3.4.16.4), encoded by WP_027376364.1.

Genes: WP_027375828.1, WP_027375843.1, WP_027376364.1, WP_027376424.1, WP_027376903.1

Subsystem: Murein Biosynthesis